One subsystem of EMBL GEMs Thermicanus aegyptius DSM 12793, a genome-scale metabolic model of Thermicanus aegyptius DSM 12793: 3 reactions and 1 gene.
The model file names no subsystems; reactions are grouped by the subsystem or pathway that their identifiers have in BiGG, VMH, KEGG or MetaCyc, so a group may be only a fragment of its pathway.

1. Mannase
   H2O + Mannotetraose → D-Mannose + Mannotriose (beta-1,4)  (cytosol)
   Genes: WP_039944268.1

2. Mannase
   H2O + Mannotriose (beta-1,4) → D-Mannose + Mannobiose (beta-1,4)  (cytosol)
   Genes: WP_039944268.1

3. Mannase
   H2O + Mannobiose (beta-1,4) → 2 D-Mannose  (cytosol)
   Genes: WP_039944268.1

Subsystem: Mannan Metabolism